Assembly of pre-replication complex

Organism: Camelina sativa
Source: Plant Reactome R-CST-9640882

Inferred computationally, by protein orthology, from the curated rice pathway; names of forms and residue numbers follow that pathway's proteins.

Parent pathway: G1/S transition

Steps:

Step 1: Binding of ORC at replication origin
ATP + ORC1-6 + origin of replication => Origin of replication:ORC1-6
Takes place in: nucleoplasm
Where:
  ORC1-6 = complex of Homologues of ORC1, Homologues of ORC2, Homologues of ORC3, Homologues of ORC4, Homologues of ORC5, Homologues of ORC6
  Homologues of ORC1 = any of Csa08g047060, Csa13g051090, Csa02g013140
  Homologues of ORC2 = any of Csa05g016260, LOC104792542, LOC104782183
  Homologues of ORC3 = any of LOC104735702, LOC104705961, LOC104769951
  Homologues of ORC4 = any of Csa09g001100, Csa04g002070, Csa06g001050
  Homologues of ORC5 = any of Csa10g012660, Csa12g017330, LOC104721869, Csa11g013610
  Homologues of ORC6 = any of LOC104756846, LOC104741159
  Origin of replication:ORC1-6 = complex of ORC1-6, origin of replication

Genes (18): Csa02g013140, Csa04g002070, Csa05g016260, Csa06g001050, Csa08g047060, Csa09g001100, Csa10g012660, Csa11g013610, Csa12g017330, Csa13g051090, LOC104705961, LOC104721869, LOC104735702, LOC104741159, LOC104756846, LOC104769951, LOC104782183, LOC104792542